Sec pathway in Pyrococcus abyssi GE5 Orsay

Genome GCF_000195935.2 (Euryarchaeota); 4 of 9 orthologous groups present.

- SecY, Preprotein translocase subunit SecY (COG0201): PAB_RS01695 (WP_010867440.1, 468 aa)
- Srp, Signal recognition particle GTPase Srp/Ffh (COG0541): PAB_RS02540 (WP_010867603.1, 443 aa)
- FtsY, Signal recognition particle GTPase FtsY (COG0552): PAB_RS02685 (WP_010867626.1, 322 aa)
- Oxa1, Archaeal membrane insertase Oxa1/YidC (COG1422): PAB_RS01685 (WP_010867438.1, 175 aa)
Not found in this genome: SecA (COG0653), SecB (COG1952), SecE (COG0690), SecG (COG1314), YidC (COG0706)
